Regulon: SapurV1A.0009s0030 targets
Species: Salix purpurea
Database: PlantRegMap
Method: promoter motif matches that lie in conserved elements or pass the FunTFBS conservation filter

Targets with a functional binding site (FunTFBS) (78):
SapurV1A.0004s0980, SapurV1A.0005s0800, SapurV1A.0006s0180, SapurV1A.0007s0820, SapurV1A.0012s0520, SapurV1A.0016s0930, SapurV1A.0018s0120, SapurV1A.0020s0430, SapurV1A.0022s0450, SapurV1A.0022s0700, SapurV1A.0025s0170, SapurV1A.0027s0300, SapurV1A.0031s0050, SapurV1A.0037s0030, SapurV1A.0038s0020, SapurV1A.0043s0220, SapurV1A.0045s0150, SapurV1A.0047s0160, SapurV1A.0073s0060, SapurV1A.0087s0150, SapurV1A.0101s0040, SapurV1A.0107s0150, SapurV1A.0124s0060, SapurV1A.0126s0150, SapurV1A.0151s0420,
SapurV1A.0158s0370, SapurV1A.0176s0190, SapurV1A.0176s0200, SapurV1A.0179s0120, SapurV1A.0200s0050, SapurV1A.0217s0210, SapurV1A.0236s0050, SapurV1A.0237s0450, SapurV1A.0252s0360, SapurV1A.0260s0250, SapurV1A.0261s0010, SapurV1A.0278s0310, SapurV1A.0289s0300, SapurV1A.0289s0310, SapurV1A.0319s0170, SapurV1A.0340s0020, SapurV1A.0342s0080, SapurV1A.0362s0160, SapurV1A.0365s0050, SapurV1A.0391s0050, SapurV1A.0464s0080, SapurV1A.0468s0210, SapurV1A.0480s0110, SapurV1A.0499s0010, SapurV1A.0534s0170,
SapurV1A.0534s0180, SapurV1A.0596s0220, SapurV1A.0690s0120, SapurV1A.0715s0040, SapurV1A.0728s0020, SapurV1A.0774s0050, SapurV1A.0843s0160, SapurV1A.0863s0080, SapurV1A.0888s0140, SapurV1A.1073s0040, SapurV1A.1110s0010, SapurV1A.1149s0030, SapurV1A.1183s0020, SapurV1A.1212s0140, SapurV1A.1274s0020, SapurV1A.1332s0070, SapurV1A.1400s0030, SapurV1A.1488s0030, SapurV1A.1647s0020, SapurV1A.1701s0050, SapurV1A.1887s0050, SapurV1A.2367s0010, SapurV1A.2368s0050, SapurV1A.2984s0030, SapurV1A.3066s0020,
SapurV1A.3467s0010, SapurV1A.3804s0020, SapurV1A.3951s0010

Targets with a motif in a conserved element (151):
SapurV1A.0001s1610, SapurV1A.0001s1810, SapurV1A.0009s0880, SapurV1A.0010s0600, SapurV1A.0012s0940, SapurV1A.0013s0030, SapurV1A.0016s0600, SapurV1A.0016s0750, SapurV1A.0018s0320, SapurV1A.0019s0610, SapurV1A.0023s0870, SapurV1A.0024s0700, SapurV1A.0029s0260, SapurV1A.0030s0330, SapurV1A.0032s0170, SapurV1A.0042s0160, SapurV1A.0048s0300, SapurV1A.0052s0080, SapurV1A.0052s0450, SapurV1A.0052s0460, SapurV1A.0054s0270, SapurV1A.0057s0290, SapurV1A.0061s0440, SapurV1A.0076s0380, SapurV1A.0080s0080,
SapurV1A.0080s0540, SapurV1A.0087s0160, SapurV1A.0090s0290, SapurV1A.0094s0240, SapurV1A.0099s0140, SapurV1A.0102s0330, SapurV1A.0104s0150, SapurV1A.0111s0320, SapurV1A.0114s0500, SapurV1A.0117s0310, SapurV1A.0133s0170, SapurV1A.0133s0230, SapurV1A.0140s0020, SapurV1A.0153s0570, SapurV1A.0155s0300, SapurV1A.0159s0340, SapurV1A.0161s0040, SapurV1A.0163s0300, SapurV1A.0166s0170, SapurV1A.0189s0330, SapurV1A.0197s0160, SapurV1A.0197s0230, SapurV1A.0206s0420, SapurV1A.0214s0300, SapurV1A.0224s0180,
SapurV1A.0226s0290, SapurV1A.0233s0290, SapurV1A.0237s0280, SapurV1A.0253s0370, SapurV1A.0254s0060, SapurV1A.0262s0300, SapurV1A.0263s0070, SapurV1A.0263s0120, SapurV1A.0264s0240, SapurV1A.0270s0190, SapurV1A.0277s0050, SapurV1A.0277s0150, SapurV1A.0288s0010, SapurV1A.0294s0290, SapurV1A.0309s0020, SapurV1A.0326s0340, SapurV1A.0329s0190, SapurV1A.0338s0160, SapurV1A.0352s0140, SapurV1A.0361s0030, SapurV1A.0368s0330, SapurV1A.0369s0240, SapurV1A.0371s0250, SapurV1A.0373s0060, SapurV1A.0379s0020,
SapurV1A.0384s0270, SapurV1A.0392s0260, SapurV1A.0394s0200, SapurV1A.0403s0140, SapurV1A.0410s0070, SapurV1A.0410s0210, SapurV1A.0432s0040, SapurV1A.0488s0180, SapurV1A.0504s0010, SapurV1A.0511s0140, SapurV1A.0515s0060, SapurV1A.0521s0140, SapurV1A.0523s0220, SapurV1A.0523s0240, SapurV1A.0539s0130, SapurV1A.0539s0140, SapurV1A.0578s0110, SapurV1A.0594s0120, SapurV1A.0604s0280, SapurV1A.0621s0130, SapurV1A.0634s0050, SapurV1A.0650s0030, SapurV1A.0650s0150, SapurV1A.0660s0170, SapurV1A.0667s0120,
SapurV1A.0686s0040, SapurV1A.0697s0130, SapurV1A.0706s0220, SapurV1A.0708s0140, SapurV1A.0711s0110, SapurV1A.0719s0040, SapurV1A.0766s0190, SapurV1A.0766s0200, SapurV1A.0771s0060, SapurV1A.0812s0010, SapurV1A.0836s0010, SapurV1A.0850s0110, SapurV1A.0902s0060, SapurV1A.0902s0150, SapurV1A.0905s0070, SapurV1A.0908s0030, SapurV1A.0949s0030, SapurV1A.0959s0050, SapurV1A.1085s0090, SapurV1A.1122s0020, SapurV1A.1148s0070, SapurV1A.1148s0080, SapurV1A.1159s0060, SapurV1A.1167s0070, SapurV1A.1168s0090,
SapurV1A.1218s0130, SapurV1A.1230s0060, SapurV1A.1241s0090, SapurV1A.1303s0040, SapurV1A.1310s0080, SapurV1A.1313s0110, SapurV1A.1326s0050, SapurV1A.1382s0050, SapurV1A.1477s0010, SapurV1A.1519s0060, SapurV1A.1564s0060, SapurV1A.1568s0020, SapurV1A.1630s0010, SapurV1A.1801s0030, SapurV1A.2009s0010, SapurV1A.2097s0020, SapurV1A.2108s0020, SapurV1A.2209s0010, SapurV1A.2209s0020, SapurV1A.2291s0010, SapurV1A.2374s0030, SapurV1A.2558s0010, SapurV1A.2600s0010, SapurV1A.2600s0030, SapurV1A.2969s0010,
SapurV1A.4193s0020
